L-cysteine biosynthesis in Psychromicrobium silvestre

Class: Amino-acid biosynthesis. Proteins placed by automatic annotation (unreviewed entries).

Sub-pathway: L-cysteine from L-homocysteine and L-serine
Step 1 of 2: cystathionine beta-synthase (EC 4.2.1.22). Genes: FHU41_001597 (A0A7Y9S7V5)
  L-homocysteine + L-serine = L,L-cystathionine + H2O [RHEA:10112]
